Glutathione biosynthesis in Pseudoduganella dura

Class: Sulfur metabolism. Proteins placed by automatic annotation (unreviewed entries).

Sub-pathway: glutathione from L-cysteine and L-glutamate
Step 1 of 2: glutamate--cysteine ligase (EC 6.3.2.2). Genes: gshA (GJV26_12890, A0A6I3XFR8)
  L-cysteine + L-glutamate + ATP = gamma-L-glutamyl-L-cysteine + ADP + phosphate + H(+) [RHEA:13285]
Step 2 of 2: glutathione synthase (EC 6.3.2.3). Genes: gshB (GJV26_09710, A0A6I3XAL0)
  gamma-L-glutamyl-L-cysteine + glycine + ATP = glutathione + ADP + phosphate + H(+) [RHEA:13557]
